Pentose phosphate pathway in Shewanella aestuarii

Class: Carbohydrate degradation. Proteins placed by automatic annotation (unreviewed entries).

Sub-pathway: D-ribose 5-phosphate from D-ribulose 5-phosphate (non-oxidative stage)
Step 1 of 1: ribose-5-phosphate isomerase (EC 5.3.1.6). Genes: rpiA (HBH39_13770, A0A6G9QMY6)
  aldehydo-D-ribose 5-phosphate = D-ribulose 5-phosphate [RHEA:14657]

Sub-pathway: D-glyceraldehyde 3-phosphate and beta-D-fructose 6-phosphate from D-ribose 5-phosphate and D-xylulose 5-phosphate (non-oxidative stage)
Step 2 of 3: transaldolase (EC 2.2.1.2). Genes: tal (HBH39_12555, A0A6G9QM79)
  D-sedoheptulose 7-phosphate + D-glyceraldehyde 3-phosphate = D-erythrose 4-phosphate + beta-D-fructose 6-phosphate [RHEA:17053]

Sub-pathway: D-ribulose 5-phosphate from D-glucose 6-phosphate (oxidative stage)
Step 1 of 3: glucose-6-phosphate dehydrogenase (NADP(+)) (EC 1.1.1.49); glucose-6-phosphate dehydrogenase [NAD(P)(+)] (EC 1.1.1.363). Genes: zwf (HBH39_08525, A0A6G9QKD4)
  D-glucose 6-phosphate + NADP(+) = 6-phospho-D-glucono-1,5-lactone + NADPH + H(+) [RHEA:15841]
Step 2 of 3: 6-phosphogluconolactonase (EC 3.1.1.31). Genes: pgl (HBH39_08530, A0A6G9QJ37)
  6-phospho-D-glucono-1,5-lactone + H2O = 6-phospho-D-gluconate + H(+) [RHEA:12556]
Step 3 of 3: phosphogluconate dehydrogenase (NADP(+)-dependent, decarboxylating) (EC 1.1.1.44). Genes: gndA (HBH39_05750, A0A6G9QI37)
  6-phospho-D-gluconate + NADP(+) = D-ribulose 5-phosphate + CO2 + NADPH [RHEA:10116]
